L-tyrosine biosynthesis in Mucor lusitanicus CBS 277.49

Class: Amino-acid biosynthesis. Proteins placed by automatic annotation (unreviewed entries).

Sub-pathway: (4-hydroxyphenyl)pyruvate from prephenate (NADP(+) route)
Step 1 of 1: prephenate dehydrogenase (NADP(+)) (EC 1.3.1.13). Genes: MUCCIDRAFT_152622 (A0A168MQU4)
  prephenate + NADP(+) = 3-(4-hydroxyphenyl)pyruvate + CO2 + NADPH [RHEA:21640]
